Protein homeostasis > proteolysis > metallopeptidase activities > FtsH endopeptidase activities > FtsH plastidial protease complexes > component FtsH7/9
Oryza brachyantha, MapMan bin assignment (PLAZA 5.0)

Identifier: 19.4.5.8.2.2
Parent bin: Protein homeostasis > proteolysis > metallopeptidase activities > FtsH endopeptidase activities > FtsH plastidial protease complexes

Genes assigned to this bin (1):
- OB02G33310
